Chlorella Ohadii GEM (fayazsoleymani/c_ohadii_GEM): NAD/NADH phosphorylation and dephosphorylation
Organism: Chlorella ohadii
3 reactions and 18 genes.
The model file names no subsystems; reactions are grouped by the subsystem or pathway that their identifiers have in BiGG, VMH, KEGG or MetaCyc, so a group may be only a fragment of its pathway.

1. pyridine nucleotide transhydrogenase;NAD(P) transhydrogenase (arm_PYRNUTRANSHYDROGEN-RXN), EC 1.6.1.1, 1.6.1.3
   NADPH [mitochondrion] + NAD+ [mitochondrion] => pmet_PYRNUTRANSHYDROGEN-RXN [0]
   Genes: KAI7839466.1 or KAI7844259.1

2. NAD kinase;NAD(+) kinase (NAD-KIN-RXN), EC 2.7.1.23
   NAD+ + ATP => NADP+ + H+ + ADP  (cytoplasm)
   Genes: KAI7846203.1 or KAI7837479.1 or KAI7837480.1 or KAI7842799.1

3. NADH dehydrogenase;NADH-ubiquinone oxidoreductase;proton-translocating NADH-quinone oxidoreductase;NADH:ubiquinone oxidoreductase (H+-transporting) (NADH-DEHYDROG-A-RXN_r), EC 7.1.1.2
   4 H+ + Ubiquinols + NAD+ => Ubiquinones + NADH  (mitochondrion)
   Genes: (KAI7835770.1 and KAI7840320.1 and KAI7842023.1 and KAI7842350.1 and KAI7842375.1 and KAI7843340.1 and KAI7845002.1 and KAI7846468.1) or KAI7835796.1 or KAI7837295.1 or KAI7838730.1 or KAI7838973.1

Genes: KAI7839466.1, KAI7844259.1, KAI7846203.1, KAI7837479.1, KAI7837480.1, KAI7842799.1, KAI7835770.1, KAI7840320.1, KAI7842023.1, KAI7842350.1, KAI7842375.1, KAI7843340.1, KAI7845002.1, KAI7846468.1, KAI7835796.1, KAI7837295.1, KAI7838730.1, KAI7838973.1